Glycine biosynthesis in Jiulongibacter sediminis

Class: Amino-acid biosynthesis. Proteins placed by automatic annotation (unreviewed entries).

Sub-pathway: glycine from L-serine
Step 1 of 1: glycine hydroxymethyltransferase (EC 2.1.2.1). Genes: glyA (AFM12_12075, A0A0P7C447)
  (6R)-5,10-methylene-5,6,7,8-tetrahydrofolate + glycine + H2O = (6S)-5,6,7,8-tetrahydrofolate + L-serine [RHEA:15481]
